Cell wall organisation > hemicellulose > xylan > biosynthesis > xylosyltransferase activities > xylosyltransferase (IRX10)
Lonicera japonica, MapMan bin assignment (PLAZA 5.0)

Identifier: 21.2.2.1.3.2
Parent bin: Cell wall organisation > hemicellulose > xylan > biosynthesis > xylosyltransferase activities

Genes assigned to this bin (2):
- Lj5A86T70
- Lj9A488T60
